Coenzyme A biosynthesis in Aeriscardovia aeriphila

Class: Cofactor biosynthesis. Proteins placed by automatic annotation (unreviewed entries).

Sub-pathway: CoA from (R)-pantothenate
Step 1 of 5: pantothenate kinase (EC 2.7.1.33). Genes: coaX (AEAE_0894, A0A261FBY3)
  (R)-pantothenate + ATP = (R)-4'-phosphopantothenate + ADP + H(+) [RHEA:16373]
Step 4 of 5: pantetheine-phosphate adenylyltransferase (EC 2.7.7.3). Genes: coaD (AEAE_0059, A0A261FC69)
  (R)-4'-phosphopantetheine + ATP + H(+) = 3'-dephospho-CoA + diphosphate [RHEA:19801]
Step 5 of 5: dephospho-CoA kinase (EC 2.7.1.24). Genes: coaE (AEAE_0409, A0A261F9U5)
  3'-dephospho-CoA + ATP = ADP + CoA + H(+) [RHEA:18245]
